Organism: Sorghum bicolor
Source: MapMan bin assignment (PLAZA 5.0)

Genes assigned to this bin (1):
- LOC8068178 (uncharacterized LOC8068178)

MapMan bin: Photosynthesis > calvin cycle > ribulose-1,5-bisphosphat carboxylase/oxygenase (RuBisCo) activity > RuBisCo assembly > assembly factor (BSD2)
Identifier: 1.2.1.2.7
Parent bin: Photosynthesis > calvin cycle > ribulose-1,5-bisphosphat carboxylase/oxygenase (RuBisCo) activity > RuBisCo assembly
